A KEGG organism pathway
Organism: Listeria ivanovii subsp. ivanovii PAM 55 (Prokaryotes > Bacteria > Bacilli > Listeria)
The steps and any description are KEGG's general ones. This genome's genes are matched to them by orthology.

## Reactions
Benzoyl phosphate => Benzoate. Benzoyl phosphate + H2O <=> Benzoate + Orthophosphate (R01421, EC 3.6.1.7). Catalysed by acylphosphatase: LIV_1332.
Benzamide => Benzoate. Benzamide + H2O <=> Benzoate + Ammonia (R05590, EC 3.5.1.4). Catalysed by amidase: LIV_0348, LIV_2514.

The pathway described above: Aminobenzoate degradation - Listeria ivanovii subsp. ivanovii PAM 55
KEGG pathway liv00627
Class: Metabolism > Xenobiotics biodegradation and metabolism
